L-cysteine biosynthesis in Propioniferax innocua

Class: Amino-acid biosynthesis. Proteins placed by automatic annotation (unreviewed entries).

Sub-pathway: L-cysteine from L-serine
Step 1 of 2: serine O-acetyltransferase (EC 2.3.1.30). Genes: FB460_1296 (A0A542ZT11)
  L-serine + acetyl-CoA = O-acetyl-L-serine + CoA [RHEA:24560]
